Organism: Fonsecaea erecta. Proteins placed by automatic annotation (unreviewed entries).

Sub-pathway: CTP from UDP
Step 2 of 2: CTP synthase (glutamine hydrolyzing) (EC 6.3.4.2). Genes: AYL99_11189 (A0A178Z5E5)
  UTP + L-glutamine + ATP + H2O = CTP + L-glutamate + ADP + phosphate + 2 H(+) [RHEA:26426]

Pathway: CTP biosynthesis via de novo pathway (pyrimidine metabolism) in Fonsecaea erecta.
